Organism: Desulfoluna spongiiphila. Proteins placed by automatic annotation (unreviewed entries).

Member: 3-deoxy-8-phosphooctulonate synthase (EC 2.5.1.55). Genes: kdsA (SAMN05216233_12850, A0A1G5JCN3)
  D-arabinose 5-phosphate + phosphoenolpyruvate + H2O = 3-deoxy-alpha-D-manno-2-octulosonate-8-phosphate + phosphate [RHEA:14053]

Pathway: lipopolysaccharide biosynthesis (bacterial outer membrane biogenesis) in Desulfoluna spongiiphila.
